NAD Metabolism in Photobacterium ganghwense DSM 22954
Subsystem of EMBL GEMs Photobacterium ganghwense DSM 22954, a genome-scale metabolic model of Photobacterium ganghwense DSM 22954. It holds 5 reactions and 4 genes.
The model file names no subsystems; reactions are grouped by the subsystem or pathway that their identifiers have in BiGG, VMH, KEGG or MetaCyc, so a group may be only a fragment of its pathway.

1. Nicotinate-mononucleotide adenylyltransferase, EC 6.3.5.1
   ATP + Deamino-NAD+ + L-Glutamine + H2O → AMP + L-Glutamate + H+ + NAD+ + Diphosphate  (cytosol)
   Genes: WP_047884257.1 or WP_047886161.1

2. Nicotinamide ribonucleotide phosphohydrolase, EC 3.1.3.5
   H2O + NMN → Phosphate + N Ribosylnicotinamide C11H15N2O5  (cytosol)
   Genes: WP_047886693.1 or WP_047887761.1

3. Purine nucleoside phosphorylase, EC 2.4.2.1
   Phosphate + N Ribosylnicotinamide C11H15N2O5 ⇌ H+ + Nicotinamide + Alpha-D-Ribose 1-phosphate  (cytosol)

4. Nucleotide phosphatase, EC 2.4.2.1
   H+ + Nicotinate + Alpha-D-Ribose 1-phosphate → Phosphate + Nicotinate D-ribonucleoside  (cytosol)

5. Nicotinate D-ribonucleotide synthase (ATP), EC 2.7.1.173
   ATP + Nicotinate D-ribonucleoside → ADP + H+ + Nicotinate D-ribonucleotide  (cytosol)
   Genes: WP_047886693.1 or WP_047887761.1